# chronic conjunctivitis

Organism: Mus musculus
Source: Rat Genome Database disease ontology annotations
Evidence codes: ISO sequence orthology

Long term inflammation of the conjunctiva, caused by a variety of agents.

Genes annotated directly (2):
- Fas (Fas cell surface death receptor): ISO PMID:9990333
- Lamp2 (lysosomal-associated membrane protein 2): ISO PMID:29720683

Further genes annotated to more specific terms (29):
Ccl11 Ccl2 Ccl5 Ccl7 Ccr3 Cyp2c38 Cyp2c66 Icam1 Ifng Il10 Il13 Il1b Il1rn Il3 Il4ra Irf1 Itpr1 Lck Muc1 Muc2 Muc4 Npsr1 Osmr Pla2g2a Tgfb1
Tlr2 Tlr4 Tlr9 Tnc

Identifier: DOID:2475
Parent terms: is a conjunctivitis
Child terms with annotated genes: allergic conjunctivitis (29)
